Inositol phosphate metabolism - Prescottella soli
KEGG pathway psow00562
Organism: Prescottella soli (Prokaryotes > Bacteria > Actinomycetota > Prescottella)
Projected from a reference pathway through KEGG orthologs, so not all of it need apply to this organism.
Only part of this genome's gene assignments is listed here.
Class: Metabolism > Carbohydrate metabolism

Reactions
  1-Phosphatidyl-D-myo-inositol => Inositol 1-phosphate. 1-Phosphatidyl-D-myo-inositol + H2O <=> Inositol 1-phosphate + 1,2-Diacyl-sn-glycerol (R03332, EC 3.1.4.3). Catalysed by phospholipase C: ABI214_23300.
  Glycerone phosphate => D-Glyceraldehyde 3-phosphate. D-Glyceraldehyde 3-phosphate <=> Glycerone phosphate (R01015, EC 5.3.1.1). Catalysed by triosephosphate isomerase (TIM): tpiA (ABI214_02815).
  1D-myo-Inositol 3-phosphate => 1-Phosphatidyl-1D-myo-inositol 3-phosphate. 1D-myo-Inositol 3-phosphate + CDP-diacylglycerol <=> 1-Phosphatidyl-1D-myo-inositol 3-phosphate + CMP (R13328, EC 2.7.8.-). Catalysed by phosphatidylinositol phosphate synthase: pgsA (ABI214_03360).
